Hexose metabolism in Ferrimonas marina

Class: Carbohydrate metabolism. Proteins placed by automatic annotation (unreviewed entries).

Member: aldose 1-epimerase (EC 5.1.3.3). Genes: SAMN02745129_3261 (A0A1M5X606)
  alpha-D-glucose = beta-D-glucose [RHEA:10264]
